Sucrose metabolism in Loigolactobacillus coryniformis subsp. torquens DSM 20004 = KCTC 3535

Class: Glycan biosynthesis. Proteins placed by automatic annotation (unreviewed entries).

Other members. Genes: LC20004_10365 (A0A2D1KQB9)
